Organism: Chondrus crispus
Source: MapMan bin assignment (Mercator4 X4, Ensembl Plants 39)

CDKA catalytic component (1):
CHC_T00009317001

CDKC catalytic component (2):
CHC_T00008618001, CHC_T00008528001

CDKD catalytic component (1):
CHC_T00009512001

CDKE catalytic component (1):
CHC_T00008742001

CDKG catalytic component (2):
CHC_T00008618001, CHC_T00009408001

CKS scaffolding component (1):
CHC_T00008966001

MapMan bin: Cell cycle > regulation > cyclin-dependent kinase complex
Identifier: 13.1.2
Parent bin: Cell cycle > regulation
Child terms with annotated genes: Cell cycle > regulation > cyclin-dependent kinase complex > CDKA catalytic component (1); Cell cycle > regulation > cyclin-dependent kinase complex > CDKC catalytic component (2); Cell cycle > regulation > cyclin-dependent kinase complex > CDKD catalytic component (1); Cell cycle > regulation > cyclin-dependent kinase complex > CDKE catalytic component (1); Cell cycle > regulation > cyclin-dependent kinase complex > CDKG catalytic component (2); Cell cycle > regulation > cyclin-dependent kinase complex > CKS scaffolding component (1)
